Gut microbiome atlas model msp_0957: Valine, leucine and isoleucine biosynthesis
Organism: unclassified Ruminococcaceae (metagenomic species pangenome msp_0957)
11 reactions.
The model file names no subsystems; reactions are grouped by the subsystem or pathway that their identifiers have in BiGG, VMH, KEGG or MetaCyc, so a group may be only a fragment of its pathway.

- Pyruvate + L-Valine <=> L-Alanine + 3-Methyl-2-oxobutanoate in the cytosol. L-Valine:pyruvate aminotransferase (EC 2.6.1.66), no gene assigned.
- H2O + Acetyl-CoA + 3-Methyl-2-oxobutanoate => CoA + H+ + 2-Isopropylmalate in the cytosol. 3-Carboxy-3-hydroxy-4-methylpentanoate 3-methyl-2-oxobutanoate-lyase (EC 2.3.3.13, 4.1.3.12), no gene assigned.
- 2-Isopropylmalate <=> H2O + 2-Isopropylmaleate in the cytosol. 2-Isopropylmalate hydro-lyase (EC 4.2.1.33), no gene assigned.
- 3-Isopropylmalate <=> H2O + 2-Isopropylmaleate in the cytosol. 3-Isopropylmalate hydro-lyase (EC 4.2.1.33), no gene assigned.
- D-Citramalate <=> H2O + Citraconate in the cytosol. (R)-2-Methylmalate hydro-lyase (EC 4.2.1.35), no gene assigned.
- H2O + Citraconate <=> D-erythro-3-Methylmalate in the cytosol. rxn02751, no gene assigned.
- NADPH + H+ + 2-Oxo-3-hydroxyisovalerate => NADP + 2,3-Dihydroxy-isovalerate in the cytosol. (R)-2,3-Dihydroxy-3-methylbutanoate:NADP+ oxidoreductase (EC 1.1.1.86), no gene assigned.
- Pyruvate + H+ + 2-Oxobutyrate => CO2 + 2-Aceto-2-hydroxybutanoate in the cytosol. 2-aceto-2-hydroxybutanoate synthase (EC 4.1.3.18), no gene assigned.
- 2-Aceto-2-hydroxybutanoate <=> (R)-3-Hydroxy-3-methyl-2-oxopentanoate in the cytosol. (S)-2-Aceto-2-hydroxybutanoate:NADP+ oxidoreductase (isomerizing) (EC 1.1.1.86, 5.4.99.3), no gene assigned.
- NADPH + H+ + (R)-3-Hydroxy-3-methyl-2-oxopentanoate => NADP + 2,3-Dihydroxy-3-methylvalerate in the cytosol. (R)-2,3-Dihydroxy-3-methylpentanoate:NADP+ oxidoreductase (EC 1.1.1.86), no gene assigned.
- 2,3-Dihydroxy-3-methylvalerate => H2O + 3MOP in the cytosol. (R)-2,3-Dihydroxy-3-methylpentanoate hydro-lyase (EC 4.2.1.9), no gene assigned.